A KEGG organism pathway
Organism: Gavialis gangeticus (Gharial) (Eukaryotes > Animals > Reptiles > Crocodylia)
Projected from a reference pathway through KEGG orthologs, so not all of it need apply to this organism.

Interactions and regulation (reference wiring, genes placed by orthology):
* The complex of WASF1 + ABI2 + NCKAP1 + CYFIP1/109289845 [CYFIP] activates ARPC5 group (ARPC5, ARPC5L, ARPC3, ARPC1A, ARPC1B, ACTR3B, ACTR3, ACTR2, ARPC2).
* ARPC5 group activates ACTG1 group (ACTG1, ACTBL2, 109288440 [ACTB_G1], 109288742 [ACTB_G1], 109294560 [ACTB_G1]).
* WNT16 group (WNT16, WNT4, WNT2B, WNT3, WNT5A, WNT5B, WNT7A, WNT7B, WNT8B, WNT8A, WNT11, WNT9A, WNT9B, 109304205 [WNT4], 109305432 [WNT1], 109291063 [WNT3], 109300316 [WNT11]) activates the complex of LRP6 + FZD10 group (FZD10, FZD9, FZD2, FZD5, FZD3, FZD1, FZD7, FZD4, FZD6).
* The complex of LRP6 + FZD10 group activates DVL3/DVL1.
* DVL3/DVL1 inhibits the complex of GSK3B + AXIN1/AXIN2 + APC2/APC.
* CDH2 group (CDH2, CDH3, CDH4, CDH5, CDH8, CDH9, CDH10, CDH11, CDH12, CDH13, CDH15, CDH16, CDH17, CDH18, CDH20, CDH19, CDH26, CDH22, CDH1, 109300726 [CDH6], 109302866 [CDH7]) dissociates from CTNND1/CTNND2 and CTNNB1.
* CTNND1/CTNND2 activates VAV3/VAV2.
* CTNND1/CTNND2 inhibits 109300191 [RHOA].
* VAV3/VAV2 activates CDC42 and RAC1/RAC2/RAC3.
* 109300191 [RHOA] activates ROCK1/ROCK2.
* ROCK1/ROCK2 indirectly activates CHUK.
* CHUK phosphorylates NFKBIA.
* NFKBIA dissociates from NFKB1.
* CTNNB1 indirectly activates CTNNB1.
* CTNNB1 dissociates from CTNNA1/CTNNA2.
* CTNNB1 activates the complex of LEF1 group (LEF1, TCF7, TCF7L2, TCF7L1) + CREBBP/EP300.
* CTNNA1/CTNNA2 inhibits CHUK.
* GSK3B inhibits CTNNB1 by phosphorylation.
* The complex of 109290205 [PCDHA]/109290206 [PCDHA] + 109289795 [PCDHGC]/109290179 [PCDHGC] inhibits PTK2.
* 109289795 [PCDHGC]/109290179 [PCDHGC] indirectly activates AXIN1/AXIN2.
* AXIN1/AXIN2 activates the complex of GSK3B + APC2/APC + CSNK1A1.
* 109289795 [PCDHGC]/109290179 [PCDHGC] inhibits CTNNB1.
* RAC1/RAC2/RAC3 activates WASF1.
* PPP1R1B inhibits PPP1CC/PPP1CB.
* CDH2 group binds CTNNB1, JUP and CTNND1/CTNND2.
* CDH2 group activates EGFR/ERBB2, FGFR1, MET, FLT4/KDR, IGF1R and PDGFRA/PDGFRB.
* JUP binds CTNNA1/CTNNA2.
* CTNNA1/CTNNA2 binds WTIP/LIMD1, ACTG1 group and FMN1 group (FMN1, AFDN, LIMA1, TJP1, VCL, ACTN1).
* CTNNA1/CTNNA2 activates the complex of WWC1 + NF2/109293450 [NF2].
* WTIP/LIMD1 indirectly activates the complex of TEAD4/TEAD1 + YAP1/WWTR1.
* WTIP/LIMD1 inhibits the complex of LATS2/LATS1 + MOB1A/109297167 [MOB1].
* The complex of LATS2/LATS1 + MOB1A/109297167 [MOB1] inhibits the complex of TEAD4/TEAD1 + YAP1/WWTR1 by phosphorylation.
* FMN1 group binds ACTG1 group.
* CTNNB1 binds CTNNA1/CTNNA2.
* WWC1 activates the complex of LATS2/LATS1 + MOB1A/109297167 [MOB1].
* NF2/109293450 [NF2] activates the complex of SAV1 + STK3.
* The complex of SAV1 + STK3 activates LATS2/LATS1 by phosphorylation.
* PCDH1 group (PCDH1, PCDH11X, PCDH20, PCDH9, PCDH7) inhibits PPP1CC/PPP1CB and CTNNB1.
* PCDH10 group (PCDH10, PCDH18, PCDH17, PCDH19, 109302254 [PCDH12_17_18], 109289803 [PCDH12_17_18], 109302255 [PCDH12_17_18]) indirectly activates the complex of GSK3B + APC2/APC + CSNK1A1.
* PCDH10 group activates TAOK3/TAOK1.
* PCDH10 group binds CDH2/CDH11.
* TAOK3/TAOK1 activates MAP2K3 by phosphorylation.
* MAP2K3 activates MAPK11 group (MAPK11, MAPK12, MAPK14, MAPK13) by phosphorylation.
* MAPK11 group activates the complex of CDH2 + PCDH10 group + TAOK3/TAOK1.
* EGFR/ERBB2 indirectly activates RRAS2 group (RRAS2, MRAS, HRAS, KRAS, NRAS).
* RRAS2 group activates RAF1.
* RAF1 activates MAP2K1/MAP2K2 by phosphorylation.
* MAP2K1/MAP2K2 activates MAPK1 by phosphorylation.
* PCDH10 group binds CDH2 and the complex of WASF1 + ABI2 + NCKAP1 + CYFIP1/109289845 [CYFIP].
* The complex of WASF1 + ABI2 + NCKAP1 + CYFIP1/109289845 [CYFIP] activates ARPC5 group.
* ACTG1 group indirectly activates CDH2 and GABRR2 group (GABRR2, GABRR3, GABRA6, GABRA1, GABRA3, GABRA5, GABRA2, GABRA4, GABRB2, GABRB3, GABRD, GABRE, GABRG2, GABRG1, GABRP, GABRQ, 109299871 [GABRR], 109302288 [GABRG]).
* PCDH10 group binds GABRR2 group.
* ERBIN inhibits SHOC2.
* SHOC2 activates RRAS2 group.
* PKP1 inhibits the complex of YWHAB group (YWHAB, YWHAQ, YWHAZ, YWHAE, YWHAH, YWHAG) + YAP1/WWTR1.
* PKP2 indirectly activates YAP1/WWTR1.
* PCDH15 binds the complex of LHFPL3 group (LHFPL3, LHFPL5, LHFPL2, LHFPL1, LHFPL6) + TMIE + TMC4 group (TMC4, TMC3, TMC7, TMC5, TMC1, 109291795 [TMC]) + CIB2.
* USH1C/USH1G binds MYO1E group (MYO1E, MYO1H, MYO1G, MYO1C, MYO1A, MYO1F, MYO1B, MYO1D, MYO7A).
* WNT16 group activates the complex of LRP6 + FZD10 group.
* The complex of LRP6 + FZD10 group indirectly activates CTNNB1.
* CTNNB1 activates the complex of LEF1 group + CREBBP/EP300.
* The complex of 109304118 [DSG4]/109298678 [DSG2] + 109304086 [DSC2] binds the complex of PKP3/PKP1/PKP2 + DSP + JUP.
* The complex of 109304118 [DSG4]/109298678 [DSG2] + 109304086 [DSC2] indirectly activates GJA1 and SCN3B group (SCN3B, SCN2B, SCN4B, 109291212 [SCN5A]).
* The complex of PKP3/PKP1/PKP2 + DSP + JUP binds KRT23 group (KRT23, KRT20, DES, VIM, 109289178 [KRT1], 109289261 [KRT1], 109289273 [KRT1], 109290061 [KRT1], 109290078 [KRT1], 109290096 [KRT1], 109290104 [KRT1], 109290121 [KRT1], 109290127 [KRT1], 109290146 [KRT1], 109290164 [KRT1], 109290174 [KRT1], 109290181 [KRT1], 109290196 [KRT1], 109290209 [KRT1], 109290252 [KRT1], 109293436 [KRT2], 109293446 [KRT2]).
* JUP inhibits CTNNB1.
* DCHS2/DCHS1 binds FAT4.
* FAT4 binds AMOTL2/AMOTL1, the complex of MPDZ + PALS1 and ATN1/RERE.
* CELSR3/CELSR2/CELSR1 binds the complex of CELSR3/CELSR2/CELSR1 + VANGL2/VANGL1.
* FAT3/FAT1/FAT2 binds ATN1/RERE, ABI2 group (ABI2, NCKAP1, CYFIP1, WASF1, 109289845 [CYFIP]) and EVL/ENAH.
* VANGL2/VANGL1 activates PRICKLE2/PRICKLE1.
* WNT5A group (WNT5A, WNT5B, WNT11, 109300316 [WNT11]) activates the complex of CELSR3/CELSR2/CELSR1 + FZD10 group.
* The complex of CELSR3/CELSR2/CELSR1 + FZD10 group activates the complex of DVL3/DVL1 + ANKRD6.
* The complex of DVL3/DVL1 + ANKRD6 activates DAAM1/DAAM2.
* The complex of DVL3/DVL1 + ANKRD6 indirectly activates RAC1/RAC2/RAC3.
* DAAM1/DAAM2 dissociates from 109300191 [RHOA].
* 109300191 [RHOA] indirectly activates MAPK8/MAPK9/MAPK10.
* RAC1/RAC2/RAC3 indirectly activates MAPK8/MAPK9/MAPK10.

Genes:
* CDH1 (109289251): cadherin-1 [K05689]
* CDH2 (109304071): cadherin-2 [K06736]
* CDH3 (109289370): cadherin-3 [K06796]
* CDH4 (109292366): cadherin-4 [K06797]
* CDH5 (109289495): cadherin-5 [K06533]
* 109300726: cadherin-6 [K06798]
* 109302866: cadherin-7 isoform X1 [K06799]
* CDH8 (109289492): cadherin-8 isoform X1 [K06800]
* CDH9 (109300718): cadherin-9 [K06801]
* CDH10 (109300688): cadherin-10 isoform X1 [K06802]
* CDH11 (109289493): cadherin-11 [K06803]
* CDH12 (109300683): cadherin-12 [K06804]
* CDH13 (109289455): cadherin-13 [K06808]
* CDH15 (109289257): cadherin-15 [K06809]
* CDH16 (109289507): cadherin-16 isoform X1 [K06810]
* CDH17 (109305043): cadherin-17 [K06811]
* CDH18 (109300676): cadherin-18 [K06805]
* CDH19 (109302845): cadherin-19 isoform X1 [K06806]
* CDH20 (109300776): cadherin-20 [K06807]
* CDH22 (109292467): cadherin-22 isoform X1 [K06812]
* CDH26 (109292367): cadherin-like protein 26 [K22658]
* CTNND1 (109295729): catenin delta-1 isoform X1 [K05690]
* CTNND2 (109300505): catenin delta-2 isoform X1 [K23491]
* VAV3 (109287115): guanine nucleotide exchange factor VAV3 [K05730]
* VAV2 (109292748): guanine nucleotide exchange factor VAV2 [K05730]
* CDC42 (109293877): cell division control protein 42 homolog isoform X1 [K04393]
* RAC1 (109294482): ras-related C3 botulinum toxin substrate 1 isoform X1 [K04392]
* RAC2 (109296048): ras-related C3 botulinum toxin substrate 2 isoform X1 [K07860]
* RAC3 (109286903): ras-related C3 botulinum toxin substrate 3 [K07861]
* 109300191: rho-related GTP-binding protein RhoC-like isoform X1 [K04513]
* ROCK1 (109303778): rho-associated protein kinase 1 isoform X1 [K04514; EC 2.7.11.39]
* ROCK2 (109300164): rho-associated protein kinase 2 [K17388; EC 2.7.11.39]
* CTNNB1 (109291788): catenin beta-1 isoform X1 [K02105]
* WNT2B (109295305): protein Wnt-2b [K00182]
* 109291063: protein Wnt-3a-like [K00312]
* WNT3 (109301780): proto-oncogene Wnt-3 [K00312]
* WNT4 (109293878): protein Wnt-4 [K00408]
* 109304205: protein Wnt-4-like [K00408]
* WNT5A (109289102): protein Wnt-5a [K00444]
* WNT5B (109296421): protein Wnt-5b [K00444]
* WNT7A (109288860): protein Wnt-7a [K00572]
* WNT7B (109296520): protein Wnt-7b [K00572]
* WNT8B (109287246): protein Wnt-8b [K00714]
* WNT8A (109289924): protein Wnt-8a [K00714]
* WNT9A (109291168): protein Wnt-9a [K01064]
* WNT9B (109301677): protein Wnt-9b [K01064]
* 109300316: protein Wnt-11b-like [K01384]
* WNT11 (109303159): protein Wnt-11 isoform X1 [K01384]
* WNT16 (109292006): protein Wnt-16 [K01558]
* 109305432: protein Wnt-1 [K03209]
* FZD2 (109302064): frizzled-2 [K02235]
* FZD3 (109300229): frizzled-3 isoform X1 [K02329]
* FZD4 (109302862): frizzled-4 [K02354]
* FZD5 (109301664): frizzled-5 [K02375]
* FZD6 (109305116): frizzled-6 [K02376]
* FZD1 (109291109): frizzled-1 [K02432]
* FZD7 (109301674): frizzled-7 [K02432]
* FZD10 (109290492): frizzled-10 [K02842]
* FZD9 (109292363): frizzled-9 [K02842]
* LRP6 (109296532): low-density lipoprotein receptor-related protein 6 [K03068]
* DVL3 (109288054): segment polarity protein dishevelled homolog DVL-3 isoform X1 [K02353]
* DVL1 (109293747): segment polarity protein dishevelled homolog DVL-1 isoform X1 [K02353]
* GSK3B (109304193): glycogen synthase kinase-3 beta [K03083; EC 2.7.11.26]
* AXIN1 (109290681): axin-1 [K02157]
* AXIN2 (109296880): axin-2 isoform X1 [K04385]
* APC2 (109294711): adenomatous polyposis coli protein 2 [K02085]
* APC (109297482): adenomatous polyposis coli protein isoform X1 [K02085]
* TCF7 (109289961): transcription factor 7 isoform X1 [K02620]
* TCF7L1 (109286704): transcription factor 7-like 1 [K04490]
* TCF7L2 (109287622): transcription factor 7-like 2 isoform X1 [K04491]
* LEF1 (109301061): lymphoid enhancer-binding factor 1 isoform X1 [K04492]
* CREBBP (109290785): CREB-binding protein [K04498; EC 2.3.1.48]
* EP300 (109295956): histone acetyltransferase p300 isoform X1 [K04498; EC 2.3.1.48]
* CTNNA1 (109290163): catenin alpha-1 [K05691]
* CTNNA2 (109303853): catenin alpha-2 isoform X1 [K05691]
* CHUK (109293915): inhibitor of nuclear factor kappa-B kinase subunit alpha [K04467; EC 2.7.11.10]
* NFKBIA (109298664): NF-kappa-B inhibitor alpha [K04734]
* NFKB1 (109303876): nuclear factor NF-kappa-B p105 subunit isoform X1 [K02580]
* JUP (109290001): junction plakoglobin [K10056]
* WWC1 (109289792): protein KIBRA [K16685]
* NF2 (109290296): merlin isoform X1 [K16684]
* 109293450: merlin-like isoform X1 [K16684]
* MOB1A (109295504): MOB kinase activator 1A [K06685]
* 109297167: MOB kinase activator 1B [K06685]
* LATS2 (109302817): serine/threonine-protein kinase LATS2 [K08791; EC 2.7.11.1]
* LATS1 (109304359): serine/threonine-protein kinase LATS1 isoform X1 [K08791; EC 2.7.11.1]
* STK3 (109305082): serine/threonine-protein kinase 3 isoform X1 [K04412]
* SAV1 (109298324): protein salvador homolog 1 [K16686]
* YAP1 (109302573): transcriptional coactivator YAP1 [K16687]
* WWTR1 (109287872): LOW QUALITY PROTEIN: WW domain-containing transcription regulator protein 1 [K16820]
* TEAD4 (109296448): transcriptional enhancer factor TEF-3 [K09448]
* TEAD1 (109299069): transcriptional enhancer factor TEF-1 isoform X1 [K09448]
* WTIP (109289286): Wilms tumor protein 1-interacting protein [K16682]
* LIMD1 (109291773): LIM domain-containing protein 1 isoform X1 [K16682]
* 109288440: actin, cytoplasmic 2-like [K05692]
* 109288742: actin, cytoplasmic type 5 [K05692]
* 109294560: actin, cytoplasmic 1 [K05692]
* ACTG1 (109296379): actin, cytoplasmic 2 [K05692]
* ACTBL2 (109297800): beta-actin-like protein 2 [K05692]
* FMN1 (109298717): formin-1 [K10367]
* AFDN (109304398): afadin [K05702]
* LIMA1 (109293197): LIM domain and actin-binding protein 1 [K23026]
* TJP1 (109288666): tight junction protein ZO-1 isoform X1 [K05701]
* VCL (109287377): vinculin isoform X1 [K05700]
* ACTN1 (109298852): alpha-actinin-1 [K05699]
* EGFR (109291886): epidermal growth factor receptor [K04361; EC 2.7.10.1]
* ERBB2 (109290561): receptor tyrosine-protein kinase erbB-2 [K05083; EC 2.7.10.1]
* FGFR1 (109295541): fibroblast growth factor receptor 1 isoform X1 [K04362; EC 2.7.10.1]
* MET (109295605): hepatocyte growth factor receptor isoform X1 [K05099; EC 2.7.10.1]
* KDR (109303986): vascular endothelial growth factor receptor 2 [K05098; EC 2.7.10.1]
* FLT4 (109289764): vascular endothelial growth factor receptor 3 [K05097; EC 2.7.10.1]
* IGF1R (109288473): insulin-like growth factor 1 receptor [K05087; EC 2.7.10.1]
* PDGFRA (109303887): platelet-derived growth factor receptor alpha [K04363; EC 2.7.10.1]
* PDGFRB (109289892): platelet-derived growth factor receptor beta [K05089; EC 2.7.10.1]
* HRAS (109299228): GTPase HRas isoform X1 [K02833]
* KRAS (109296308): GTPase KRas isoform X1 [K07827]
* NRAS (109295326): GTPase NRas [K07828]
* MRAS (109301448): ras-related protein M-Ras [K07831]
* RRAS2 (109299107): ras-related protein R-Ras2 [K07830]
* RAF1 (109289142): RAF proto-oncogene serine/threonine-protein kinase [K04366; EC 2.7.11.1]
* MAP2K1 (109288426): dual specificity mitogen-activated protein kinase kinase 1 [K04368; EC 2.7.12.2]
* MAP2K2 (109294689): dual specificity mitogen-activated protein kinase kinase 2 [K04369; EC 2.7.12.2]
* MAPK1 (109290443): mitogen-activated protein kinase 1 [K04371; EC 2.7.11.24]
* ERBIN (109297757): erbin isoform X1 [K12796]
* SHOC2 (109287612): leucine-rich repeat protein SHOC-2 [K19613]
* YWHAB (109292421): 14-3-3 protein beta/alpha [K16197]
* YWHAQ (109300146): 14-3-3 protein theta [K16197]
* YWHAZ (109305100): 14-3-3 protein zeta/delta [K16197]
* YWHAE (109293429): 14-3-3 protein epsilon [K06630]
* YWHAH (109290375): 14-3-3 protein eta isoform X1 [K16198]
* YWHAG (109293506): 14-3-3 protein gamma [K16198]
* 109304086: desmocollin-1-like isoform X1 [K07601]
* 109298678: desmoglein-2-like [K07597]
* 109304118: desmoglein-1-like [K07599]
* PKP1 (109295140): plakophilin-1 [K10387]
* PKP2 (109296186): plakophilin-2 isoform X1 [K12642]
* PKP3 (109299253): plakophilin-3 isoform X1 [K28841]
* DSP (109301272): desmoplakin isoform X1 [K10381]
* 109289178: keratin, type I cytoskeletal 10-like [K07604]
* 109289261: LOW QUALITY PROTEIN: keratin, type I cytoskeletal 10-like [K07604]
* 109289273: keratin, type I cytoskeletal 24-like [K07604]
* 109290061: keratin, type I cytoskeletal 19-like isoform X1 [K07604]
* 109290078: keratin, type I cytoskeletal 19-like isoform X1 [K07604]
* 109290096: keratin, type I cytoskeletal 13-like [K07604]
* 109290104: keratin, type I cytoskeletal 19-like isoform X1 [K07604]
* 109290121: keratin, type I cytoskeletal 12-like [K07604]
* 109290127: keratin, type I cytoskeletal 14 isoform X1 [K07604]
* 109290146: keratin, type I cytoskeletal 14-like isoform X1 [K07604]
* 109290164: keratin, type I cytoskeletal 15-like isoform X1 [K07604]
* 109290174: keratin, type I cytoskeletal 15-like [K07604]
* 109290181: keratin, type I cytoskeletal 13-like [K07604]
* 109290196: LOW QUALITY PROTEIN: keratin, type I cuticular Ha6-like [K07604]
* 109290209: keratin, type I cytoskeletal 19-like [K07604]
* KRT23 (109290220): keratin, type I cytoskeletal 23 [K07604]
* KRT20 (109290241): LOW QUALITY PROTEIN: keratin, type I cytoskeletal 20 [K07604]
* 109290252: LOW QUALITY PROTEIN: keratin, type I cuticular Ha6-like [K07604]
* 109293436: keratin, type II cytoskeletal 80-like [K07605]
* 109293446: keratin, type II cytoskeletal cochleal-like isoform X1 [K07605]
* DES (109301486): desmin [K07610]
* VIM (109291355): vimentin [K07606]
* GJA1 (109299551): gap junction alpha-1 protein [K07372]
* 109291212: sodium channel protein type 5 subunit alpha-like [K04838]
* SCN2B (109294004): sodium channel subunit beta-2 [K04846]
* SCN3B (109292398): sodium channel subunit beta-3 [K04847]
* SCN4B (109293663): sodium channel subunit beta-4 [K04848]
* 109290205: protocadherin alpha-C1-like [K16493]
* 109290206: protocadherin alpha-C2-like [K16493]
* 109289795: protocadherin gamma-C3-like [K16497]
* 109290179: protocadherin gamma-C5-like [K16497]
* NCKAP1 (109301628): nck-associated protein 1 [K05750]
* ABI2 (109301671): abl interactor 2 [K05751]
* 109289845: cytoplasmic FMR1-interacting protein 2 [K05749]
* CYFIP1 (109302586): cytoplasmic FMR1-interacting protein 1 isoform X1 [K05749]
* WASF1 (109299613): wiskott-Aldrich syndrome protein family member 1 [K05753]
* ACTR2 (109296936): actin-related protein 2 [K17260]
* ACTR3B (109291227): actin-related protein 3B isoform X1 [K18584]
* ACTR3 (109301377): actin-related protein 3 [K18584]
* ARPC1A (109294324): actin-related protein 2/3 complex subunit 1A [K05757]
* ARPC1B (109294325): actin-related protein 2/3 complex subunit 1B [K05757]
* ARPC2 (109301480): actin-related protein 2/3 complex subunit 2 [K05758]
* ARPC3 (109290610): actin-related protein 2/3 complex subunit 3 [K05756]
* ARPC5 (109286925): actin-related protein 2/3 complex subunit 5 [K05754]
* ARPC5L (109293090): actin-related protein 2/3 complex subunit 5-like protein [K05754]
* PTK2 (109305225): focal adhesion kinase 1 isoform X1 [K05725; EC 2.7.10.2]
* CSNK1A1 (109290056): casein kinase I isoform X1 [K08957; EC 2.7.11.1]
* ADAM10 (109288646): disintegrin and metalloproteinase domain-containing protein 10 [K06704; EC 3.4.24.81]
* 109294893: disintegrin and metalloproteinase domain-containing protein 10-like [K06704; EC 3.4.24.81]
* PSEN1 (109298818): presenilin-1 isoform X1 [K04505; EC 3.4.23.-]
* PSEN2 (109296911): presenilin-2 isoform X1 [K04522; EC 3.4.23.-]
* NCSTN (109303009): nicastrin [K06171]
* APH1A (109298147): gamma-secretase subunit APH-1A [K06172]
* PCDH1 (109290170): protocadherin-1 [K16498]
* PCDH11X (109300629): protocadherin-11 X-linked isoform X1 [K16498]
* PCDH20 (109302257): protocadherin-20 [K16498]
* PCDH9 (109302630): protocadherin-9 isoform X1 [K16498]
* PCDH7 (109303955): protocadherin-7 [K16498]
* 109302254: protocadherin-8-like [K16499, K28835]
* 109289803: protocadherin-10-like [K16499, K28836]
* PCDH10 (109300941): protocadherin-10 [K16499, K28836]
* PCDH18 (109301156): protocadherin-18 isoform X1 [K16499]
* 109302255: protocadherin-8-like [K16499]
* PCDH17 (109302703): protocadherin-17 [K16499]
* PCDH19 (109300627): protocadherin-19 isoform X1 [K16499, K28837]
* PPP1CC (109290573): serine/threonine-protein phosphatase PP1-gamma catalytic subunit [K06269; EC 3.1.3.16]
* PPP1CB (109304465): serine/threonine-protein phosphatase PP1-beta catalytic subunit [K06269; EC 3.1.3.16]
* PPP1R1B (109290586): protein phosphatase 1 regulatory subunit 1B isoform X1 [K15494]
* RYK (109294604): tyrosine-protein kinase RYK [K05128; EC 2.7.10.1]
* TAOK3 (109290320): serine/threonine-protein kinase TAO3 isoform X1 [K04429; EC 2.7.11.1]
* TAOK1 (109293368): serine/threonine-protein kinase TAO1 [K04429; EC 2.7.11.1]
* MAP2K3 (109294332): dual specificity mitogen-activated protein kinase kinase 3 [K04432; EC 2.7.12.2]
* MAPK11 (109292044): mitogen-activated protein kinase 11 [K04441; EC 2.7.11.24]
* MAPK12 (109292045): mitogen-activated protein kinase 12 isoform X1 [K04441; EC 2.7.11.24]
* MAPK14 (109295121): mitogen-activated protein kinase 14 isoform X1 [K04441; EC 2.7.11.24]
* MAPK13 (109295122): mitogen-activated protein kinase 13 [K04441; EC 2.7.11.24]
* GABRA6 (109290099): gamma-aminobutyric acid receptor subunit alpha-6 [K05175]
* GABRA1 (109290100): gamma-aminobutyric acid receptor subunit alpha-1 isoform X1 [K05175]
* GABRA3 (109300661): gamma-aminobutyric acid receptor subunit alpha-3 isoform X1 [K05175]
* GABRA5 (109303419): gamma-aminobutyric acid receptor subunit alpha-5 [K05175]
* GABRA2 (109304097): gamma-aminobutyric acid receptor subunit alpha-2 isoform X1 [K05175]
* GABRA4 (109304115): gamma-aminobutyric acid receptor subunit alpha-4 [K05175]
* GABRB2 (109290097): gamma-aminobutyric acid receptor subunit beta-2 isoform X1 [K05181]
* GABRB3 (109303293): gamma-aminobutyric acid receptor subunit beta-3 isoform X1 [K05181]
* GABRD (109293646): gamma-aminobutyric acid receptor subunit delta [K05184]
* GABRE (109300665): gamma-aminobutyric acid receptor subunit epsilon isoform X1 [K05185]
* GABRG2 (109290101): gamma-aminobutyric acid receptor subunit gamma-2 isoform X1 [K05186]
* 109302288: gamma-aminobutyric acid receptor subunit gamma-3 [K05186]
* GABRG1 (109304013): gamma-aminobutyric acid receptor subunit gamma-1 isoform X1 [K05186]
* GABRP (109290148): gamma-aminobutyric acid receptor subunit pi [K05189]
* GABRQ (109300659): gamma-aminobutyric acid receptor subunit theta isoform X1 [K05192]
* GABRR2 (109299870): gamma-aminobutyric acid receptor subunit rho-2 [K05190]
* 109299871: gamma-aminobutyric acid receptor subunit rho-1-like [K05190]
* GABRR3 (109302351): gamma-aminobutyric acid receptor subunit rho-3 [K05190]
* PCDH15 (109290938): protocadherin-15 isoform X1 [K16500]
* USH1C (109299132): harmonin isoform X1 [K21877]
* USH1G (109297862): Usher syndrome type-1G protein isoform X1 [K21878]
* MYO7A (109302914): unconventional myosin-VIIa isoform X1 [K10359]
* MYO1E (109288651): unconventional myosin-Ie [K10356]
* MYO1H (109290531): unconventional myosin-Ih isoform X1 [K10356]
* MYO1G (109291145): unconventional myosin-Ig [K10356]
* MYO1C (109293403): unconventional myosin-Ic isoform X1 [K10356]
* MYO1A (109293571): unconventional myosin-Ia isoform X1 [K10356]
* MYO1F (109294844): unconventional myosin-If [K10356]
* MYO1B (109301855): unconventional myosin-Ib isoform X1 [K10356]
* MYO1D (109302061): unconventional myosin-Id [K10356]
* LHFPL3 (109292150): lipoma HMGIC fusion partner-like 3 protein isoform X1 [K23893]
* LHFPL5 (109295116): tetraspan membrane protein of hair cell stereocilia [K23893]
* LHFPL2 (109297735): lipoma HMGIC fusion partner-like 2 protein [K23893]
* LHFPL1 (109300358): LOW QUALITY PROTEIN: lipoma HMGIC fusion partner-like 1 protein [K23893]
* LHFPL6 (109303060): lipoma HMGIC fusion partner [K23893]
* TMIE (109291165): transmembrane inner ear expressed protein [K23907]
* TMC4 (109286899): transmembrane channel-like protein 4 [K21988]
* TMC3 (109288538): transmembrane channel-like protein 3 [K21988]
* 109291795: transmembrane channel-like protein 2 [K21988]
* TMC7 (109294303): transmembrane channel-like protein 7 [K21988]
* TMC5 (109294461): transmembrane channel-like protein 5 isoform X1 [K21988]
* TMC1 (109298095): transmembrane channel-like protein 1 [K21988]
* CIB2 (109288703): calcium and integrin-binding family member 2 [K23837]
* DCHS2 (109300369): protocadherin-23 [K16507]
* DCHS1 (109302794): protocadherin-16 [K16507]
* FAT4 (109300936): protocadherin Fat 4 [K16669]
* AMOTL2 (109294584): angiomotin-like protein 2 isoform X1 [K06104]
* AMOTL1 (109302744): angiomotin-like protein 1 isoform X1 [K06104]
* MPDZ (109297644): multiple PDZ domain protein isoform X1 [K06095]
* PALS1 (109298871): MAGUK p55 subfamily member 5 isoform X1 [K06091]
* ATN1 (109304427): atrophin-1 isoform X1 [K05626]
* RERE (109293713): arginine-glutamic acid dipeptide repeats protein isoform X1 [K05628]
* FAT3 (109302889): protocadherin Fat 3 isoform X1 [K16506]
* FAT1 (109303747): protocadherin Fat 1 isoform X1 [K16506]
* ENAH (109296896): protein enabled homolog isoform X1 [K05746]
* EVL (109298459): ena/VASP-like protein isoform X1 [K23487]
* FAT2 (109289867): protocadherin Fat 2 isoform X1 [K16506, K28839]
* CELSR1 (109292111): cadherin EGF LAG seven-pass G-type receptor 1 [K04600]
* CELSR2 (109295072): cadherin EGF LAG seven-pass G-type receptor 2 [K04601]
* CELSR3 (109288851): cadherin EGF LAG seven-pass G-type receptor 3 [K04602]
* VANGL2 (109303080): vang-like protein 2 [K04510]
* VANGL1 (109304577): vang-like protein 1 [K04510]
* PRICKLE2 (109288999): prickle-like protein 2 [K04511]
* PRICKLE1 (109295648): prickle-like protein 1 [K04511]
* ANKRD6 (109299866): ankyrin repeat domain-containing protein 6 isoform X1 [K21435]
* DAAM1 (109298352): disheveled-associated activator of morphogenesis 1 [K04512]
* DAAM2 (109304560): disheveled-associated activator of morphogenesis 2 isoform X1 [K04512]
* MAPK8 (109287450): mitogen-activated protein kinase 8 isoform X1 [K04440; EC 2.7.11.24]
* MAPK9 (109289915): mitogen-activated protein kinase 9 isoform X1 [K04440; EC 2.7.11.24]
* MAPK10 (109303636): mitogen-activated protein kinase 10 isoform X1 [K04440; EC 2.7.11.24]

Name of this pathway: Cadherin signaling - Gavialis gangeticus (Gharial)
KEGG pathway ggn04519
